Fatty acid beta-oxidation in Brachybacterium alimentarium

Class: Lipid metabolism. Proteins placed by automatic annotation (unreviewed entries).

Member: 3-hydroxyacyl-CoA dehydrogenase (EC 1.1.1.35). Genes: CIK66_09040 (A0A2A3YJB5)
  a (3S)-3-hydroxyacyl-CoA + NAD(+) = a 3-oxoacyl-CoA + NADH + H(+) [RHEA:22432]
